Organism: Streptomyces cacaoi. Proteins placed by automatic annotation (unreviewed entries).

Member: enoyl-[acyl-carrier-protein] reductase (NADH) (EC 1.3.1.9). Genes: SCA03_14720 (A0A4Y3QUK4), SCA03_62540 (A0A4Y3RAI9)
  a 2,3-saturated acyl-[ACP] + NAD(+) = a (2E)-enoyl-[ACP] + NADH + H(+) [RHEA:10240]

Pathway: mycolic acid biosynthesis (lipid metabolism) in Streptomyces cacaoi.
